Organism: Homo sapiens

Predicted complexes listed under this subunit:
SLC2A2, [this subunit] [hu.MAP3]

Subunit: ST3GAL2